Organism: Glycine max
Source: PlantRegMap (part 5 of 8)
Method: promoter scan with the factor's binding motif, no further support

Genes with the motif in their promoter, continued:
Glyma.10G210300 Glyma.10G210500 Glyma.10G211000 Glyma.10G211300 Glyma.10G212100 Glyma.10G212300 Glyma.10G213400 Glyma.10G213600 Glyma.10G213700 Glyma.10G214000 Glyma.10G214100 Glyma.10G214400 Glyma.10G215100 Glyma.10G215400 Glyma.10G215500 Glyma.10G215700 Glyma.10G216800 Glyma.10G216900 Glyma.10G217200 Glyma.10G217400 Glyma.10G217800 Glyma.10G217900 Glyma.10G218400 Glyma.10G218700 Glyma.10G218800
Glyma.10G218900 Glyma.10G219700 Glyma.10G219900 Glyma.10G220100 Glyma.10G220500 Glyma.10G220700 Glyma.10G220900 Glyma.10G221400 Glyma.10G221500 Glyma.10G221700 Glyma.10G222200 Glyma.10G222900 Glyma.10G223400 Glyma.10G223500 Glyma.10G223600 Glyma.10G223800 Glyma.10G224200 Glyma.10G224600 Glyma.10G225100 Glyma.10G225200 Glyma.10G225800 Glyma.10G226700 Glyma.10G226900 Glyma.10G227000 Glyma.10G228500
Glyma.10G229000 Glyma.10G229600 Glyma.10G229700 Glyma.10G229800 Glyma.10G230100 Glyma.10G231300 Glyma.10G231600 Glyma.10G231900 Glyma.10G232700 Glyma.10G233200 Glyma.10G233400 Glyma.10G234100 Glyma.10G234200 Glyma.10G234400 Glyma.10G234500 Glyma.10G234600 Glyma.10G236100 Glyma.10G236400 Glyma.10G236900 Glyma.10G237000 Glyma.10G237200 Glyma.10G237400 Glyma.10G237600 Glyma.10G238000 Glyma.10G238100
Glyma.10G238300 Glyma.10G238500 Glyma.10G239000 Glyma.10G239200 Glyma.10G239600 Glyma.10G239700 Glyma.10G239800 Glyma.10G239900 Glyma.10G240300 Glyma.10G240600 Glyma.10G241100 Glyma.10G241300 Glyma.10G241500 Glyma.10G241700 Glyma.10G242100 Glyma.10G242200 Glyma.10G242300 Glyma.10G242500 Glyma.10G242800 Glyma.10G243000 Glyma.10G243200 Glyma.10G243300 Glyma.10G243500 Glyma.10G243900 Glyma.10G244400
Glyma.10G244600 Glyma.10G244800 Glyma.10G244900 Glyma.10G245100 Glyma.10G245400 Glyma.10G245900 Glyma.10G246100 Glyma.10G246300 Glyma.10G246400 Glyma.10G246700 Glyma.10G246800 Glyma.10G247400 Glyma.10G247600 Glyma.10G247700 Glyma.10G249200 Glyma.10G249300 Glyma.10G250100 Glyma.10G250500 Glyma.10G251100 Glyma.10G251300 Glyma.10G252500 Glyma.10G252700 Glyma.10G253400 Glyma.10G254000 Glyma.10G254300
Glyma.10G254600 Glyma.10G254700 Glyma.10G255000 Glyma.10G255100 Glyma.10G255400 Glyma.10G256100 Glyma.10G256200 Glyma.10G256300 Glyma.10G256400 Glyma.10G256600 Glyma.10G256700 Glyma.10G257000 Glyma.10G257800 Glyma.10G258400 Glyma.10G258700 Glyma.10G259000 Glyma.10G259100 Glyma.10G259400 Glyma.10G259500 Glyma.10G259600 Glyma.10G259800 Glyma.10G259900 Glyma.10G260300 Glyma.10G260400 Glyma.10G260700
Glyma.10G261800 Glyma.10G262000 Glyma.10G262600 Glyma.10G262800 Glyma.10G264100 Glyma.10G264600 Glyma.10G264900 Glyma.10G265300 Glyma.10G265400 Glyma.10G265800 Glyma.10G266000 Glyma.10G266400 Glyma.10G267200 Glyma.10G267400 Glyma.10G267700 Glyma.10G268500 Glyma.10G269200 Glyma.10G269700 Glyma.10G270400 Glyma.10G270600 Glyma.10G271000 Glyma.10G271700 Glyma.10G272000 Glyma.10G272400 Glyma.10G272500
Glyma.10G272800 Glyma.10G274000 Glyma.10G274200 Glyma.10G274700 Glyma.10G275000 Glyma.10G275200 Glyma.10G275800 Glyma.10G276400 Glyma.10G276500 Glyma.10G276600 Glyma.10G276800 Glyma.10G276900 Glyma.10G277300 Glyma.10G278200 Glyma.10G278800 Glyma.10G279000 Glyma.10G279100 Glyma.10G279300 Glyma.10G279900 Glyma.10G280500 Glyma.10G280800 Glyma.10G282900 Glyma.10G283600 Glyma.10G283800 Glyma.10G284200
Glyma.10G284300 Glyma.10G284400 Glyma.10G284900 Glyma.10G285300 Glyma.10G285800 Glyma.10G285900 Glyma.10G286000 Glyma.10G286200 Glyma.10G286300 Glyma.10G286500 Glyma.10G286800 Glyma.10G288100 Glyma.10G288200 Glyma.10G288400 Glyma.10G288800 Glyma.10G288900 Glyma.10G289900 Glyma.10G290300 Glyma.10G290900 Glyma.10G291000 Glyma.10G291900 Glyma.10G292100 Glyma.10G292400 Glyma.10G292500 Glyma.10G292700
Glyma.10G293000 Glyma.10G294300 Glyma.10G294800 Glyma.10G294900 Glyma.10G295100 Glyma.10G295200 Glyma.10G295400 Glyma.10G295600 Glyma.10G296000 Glyma.10G296100 Glyma.10G296200 Glyma.10G297000 Glyma.10G297400 Glyma.10G298200 Glyma.10G298300 Glyma.10G298900 Glyma.11G000500 Glyma.11G001100 Glyma.11G002100 Glyma.11G002200 Glyma.11G002500 Glyma.11G003100 Glyma.11G003200 Glyma.11G003300 Glyma.11G003700
Glyma.11G004400 Glyma.11G004600 Glyma.11G005200 Glyma.11G005300 Glyma.11G005500 Glyma.11G006100 Glyma.11G006400 Glyma.11G006600 Glyma.11G006900 Glyma.11G007200 Glyma.11G007700 Glyma.11G008000 Glyma.11G008600 Glyma.11G009500 Glyma.11G009800 Glyma.11G010500 Glyma.11G010900 Glyma.11G011200 Glyma.11G011500 Glyma.11G011700 Glyma.11G011900 Glyma.11G012200 Glyma.11G012800 Glyma.11G014300 Glyma.11G014500
Glyma.11G015500 Glyma.11G015800 Glyma.11G016000 Glyma.11G016300 Glyma.11G016900 Glyma.11G017400 Glyma.11G018400 Glyma.11G018800 Glyma.11G019100 Glyma.11G019800 Glyma.11G020000 Glyma.11G020100 Glyma.11G020300 Glyma.11G020500 Glyma.11G021000 Glyma.11G021400 Glyma.11G022400 Glyma.11G022700 Glyma.11G022800 Glyma.11G023200 Glyma.11G023700 Glyma.11G023900 Glyma.11G024000 Glyma.11G024400 Glyma.11G025700
Glyma.11G026400 Glyma.11G026500 Glyma.11G026700 Glyma.11G026800 Glyma.11G027000 Glyma.11G027200 Glyma.11G027300 Glyma.11G027400 Glyma.11G028400 Glyma.11G028500 Glyma.11G028800 Glyma.11G029000 Glyma.11G029100 Glyma.11G029300 Glyma.11G029800 Glyma.11G030100 Glyma.11G030300 Glyma.11G030400 Glyma.11G030600 Glyma.11G031200 Glyma.11G031600 Glyma.11G031800 Glyma.11G032100 Glyma.11G032400 Glyma.11G032800
Glyma.11G033700 Glyma.11G034000 Glyma.11G035100 Glyma.11G035200 Glyma.11G036000 Glyma.11G036700 Glyma.11G037000 Glyma.11G037600 Glyma.11G038900 Glyma.11G039100 Glyma.11G039200 Glyma.11G039700 Glyma.11G039800 Glyma.11G039900 Glyma.11G040000 Glyma.11G040200 Glyma.11G040900 Glyma.11G041000 Glyma.11G041200 Glyma.11G041300 Glyma.11G042200 Glyma.11G042400 Glyma.11G043100 Glyma.11G043600 Glyma.11G043700
Glyma.11G043800 Glyma.11G044200 Glyma.11G044300 Glyma.11G044500 Glyma.11G044600 Glyma.11G044700 Glyma.11G045100 Glyma.11G045600 Glyma.11G045700 Glyma.11G046000 Glyma.11G046100 Glyma.11G046200 Glyma.11G046300 Glyma.11G046400 Glyma.11G046500 Glyma.11G046700 Glyma.11G047000 Glyma.11G047300 Glyma.11G047600 Glyma.11G048300 Glyma.11G048400 Glyma.11G048600 Glyma.11G048800 Glyma.11G049200 Glyma.11G049500
Glyma.11G049700 Glyma.11G049900 Glyma.11G050000 Glyma.11G050100 Glyma.11G050300 Glyma.11G050900 Glyma.11G051100 Glyma.11G051400 Glyma.11G051500 Glyma.11G051600 Glyma.11G051700 Glyma.11G051900 Glyma.11G052100 Glyma.11G052300 Glyma.11G052400 Glyma.11G052500 Glyma.11G052600 Glyma.11G053000 Glyma.11G053100 Glyma.11G053300 Glyma.11G053600 Glyma.11G054000 Glyma.11G054100 Glyma.11G054200 Glyma.11G054300
Glyma.11G054600 Glyma.11G055900 Glyma.11G057000 Glyma.11G057100 Glyma.11G058000 Glyma.11G058200 Glyma.11G058300 Glyma.11G058800 Glyma.11G059200 Glyma.11G059500 Glyma.11G059600 Glyma.11G059900 Glyma.11G060200 Glyma.11G060900 Glyma.11G061000 Glyma.11G062200 Glyma.11G062300 Glyma.11G063200 Glyma.11G063300 Glyma.11G063400 Glyma.11G063500 Glyma.11G063700 Glyma.11G063800 Glyma.11G064400 Glyma.11G064500
Glyma.11G065000 Glyma.11G065100 Glyma.11G067500 Glyma.11G067800 Glyma.11G068300 Glyma.11G068700 Glyma.11G068900 Glyma.11G069000 Glyma.11G069200 Glyma.11G070000 Glyma.11G070100 Glyma.11G070200 Glyma.11G071500 Glyma.11G072400 Glyma.11G072600 Glyma.11G072800 Glyma.11G073600 Glyma.11G073800 Glyma.11G074600 Glyma.11G077300 Glyma.11G077600 Glyma.11G077700 Glyma.11G079000 Glyma.11G079100 Glyma.11G079600
Glyma.11G079800 Glyma.11G079900 Glyma.11G080400 Glyma.11G081200 Glyma.11G081300 Glyma.11G082300 Glyma.11G083300 Glyma.11G084000 Glyma.11G084900 Glyma.11G085000 Glyma.11G085900 Glyma.11G086700 Glyma.11G087100 Glyma.11G087400 Glyma.11G087900 Glyma.11G088000 Glyma.11G088100 Glyma.11G088200 Glyma.11G088300 Glyma.11G088800 Glyma.11G089000 Glyma.11G089300 Glyma.11G090300 Glyma.11G090700 Glyma.11G091300
Glyma.11G091700 Glyma.11G092000 Glyma.11G092200 Glyma.11G092600 Glyma.11G092700 Glyma.11G093000 Glyma.11G093100 Glyma.11G093500 Glyma.11G094100 Glyma.11G094300 Glyma.11G095400 Glyma.11G095500 Glyma.11G095600 Glyma.11G095700 Glyma.11G095800 Glyma.11G096200 Glyma.11G096800 Glyma.11G097000 Glyma.11G097600 Glyma.11G098200 Glyma.11G098500 Glyma.11G098700 Glyma.11G099900 Glyma.11G100300 Glyma.11G100600
Glyma.11G100900 Glyma.11G101200 Glyma.11G101300 Glyma.11G101600 Glyma.11G101700 Glyma.11G101900 Glyma.11G102200 Glyma.11G102300 Glyma.11G102400 Glyma.11G103200 Glyma.11G103300 Glyma.11G103900 Glyma.11G104300 Glyma.11G105200 Glyma.11G105400 Glyma.11G105900 Glyma.11G106100 Glyma.11G106900 Glyma.11G107100 Glyma.11G107300 Glyma.11G107600 Glyma.11G107700 Glyma.11G108100 Glyma.11G108300 Glyma.11G108400
Glyma.11G108600 Glyma.11G108800 Glyma.11G109300 Glyma.11G109400 Glyma.11G109600 Glyma.11G109700 Glyma.11G109800 Glyma.11G109900 Glyma.11G110200 Glyma.11G110800 Glyma.11G112100 Glyma.11G112500 Glyma.11G113100 Glyma.11G113500 Glyma.11G113600 Glyma.11G113700 Glyma.11G114600 Glyma.11G114700 Glyma.11G115000 Glyma.11G115200 Glyma.11G115400 Glyma.11G115900 Glyma.11G117100 Glyma.11G117400 Glyma.11G118200
Glyma.11G118500 Glyma.11G118600 Glyma.11G119100 Glyma.11G119500 Glyma.11G119600 Glyma.11G119700 Glyma.11G119900 Glyma.11G120600 Glyma.11G121300 Glyma.11G121900 Glyma.11G122100 Glyma.11G122200 Glyma.11G122400 Glyma.11G122500 Glyma.11G122700 Glyma.11G122900 Glyma.11G123500 Glyma.11G123800 Glyma.11G124000 Glyma.11G124300 Glyma.11G125200 Glyma.11G125500 Glyma.11G125700 Glyma.11G125900 Glyma.11G126000
Glyma.11G126200 Glyma.11G127100 Glyma.11G127300 Glyma.11G127500 Glyma.11G127700 Glyma.11G127800 Glyma.11G128000 Glyma.11G128300 Glyma.11G129500 Glyma.11G130300 Glyma.11G130600 Glyma.11G131600 Glyma.11G131800 Glyma.11G132000 Glyma.11G132200 Glyma.11G132700 Glyma.11G133100 Glyma.11G133200 Glyma.11G133700 Glyma.11G133800 Glyma.11G134000 Glyma.11G134200 Glyma.11G134400 Glyma.11G134500 Glyma.11G134700
Glyma.11G136300 Glyma.11G136600 Glyma.11G137000 Glyma.11G137100 Glyma.11G137400 Glyma.11G137600 Glyma.11G138100 Glyma.11G138200 Glyma.11G138500 Glyma.11G138700 Glyma.11G139100 Glyma.11G139200 Glyma.11G139500 Glyma.11G139800 Glyma.11G140500 Glyma.11G141500 Glyma.11G141600 Glyma.11G141700 Glyma.11G142400 Glyma.11G143300 Glyma.11G143400 Glyma.11G143600 Glyma.11G143800 Glyma.11G144300 Glyma.11G144700
Glyma.11G145500 Glyma.11G146200 Glyma.11G146300 Glyma.11G146500 Glyma.11G146800 Glyma.11G147600 Glyma.11G147700 Glyma.11G148000 Glyma.11G148200 Glyma.11G148900 Glyma.11G149100 Glyma.11G149300 Glyma.11G149400 Glyma.11G149600 Glyma.11G149800 Glyma.11G149900 Glyma.11G150800 Glyma.11G151000 Glyma.11G152100 Glyma.11G152300 Glyma.11G153000 Glyma.11G153800 Glyma.11G154700 Glyma.11G155200 Glyma.11G155400
Glyma.11G155500 Glyma.11G155900 Glyma.11G156200 Glyma.11G156400 Glyma.11G157200 Glyma.11G157300 Glyma.11G157500 Glyma.11G157700 Glyma.11G157900 Glyma.11G158200 Glyma.11G158500 Glyma.11G159700 Glyma.11G159800 Glyma.11G160400 Glyma.11G161000 Glyma.11G161400 Glyma.11G161500 Glyma.11G162400 Glyma.11G162500 Glyma.11G163300 Glyma.11G163700 Glyma.11G163900 Glyma.11G164200 Glyma.11G164400 Glyma.11G165700
Glyma.11G166100 Glyma.11G166400 Glyma.11G166600 Glyma.11G166800 Glyma.11G167100 Glyma.11G167200 Glyma.11G167300 Glyma.11G167600 Glyma.11G167900 Glyma.11G168100 Glyma.11G168200 Glyma.11G168300 Glyma.11G168600 Glyma.11G168700 Glyma.11G168800 Glyma.11G169800 Glyma.11G170000 Glyma.11G170100 Glyma.11G170300 Glyma.11G170600 Glyma.11G170700 Glyma.11G171000 Glyma.11G171100 Glyma.11G171400 Glyma.11G171500
Glyma.11G171600 Glyma.11G171700 Glyma.11G172000 Glyma.11G172100 Glyma.11G172500 Glyma.11G173000 Glyma.11G173100 Glyma.11G173800 Glyma.11G174000 Glyma.11G174900 Glyma.11G175200 Glyma.11G175400 Glyma.11G175500 Glyma.11G175600 Glyma.11G175700 Glyma.11G176100 Glyma.11G176600 Glyma.11G176700 Glyma.11G177700 Glyma.11G177900 Glyma.11G179100 Glyma.11G179200 Glyma.11G179400 Glyma.11G179600 Glyma.11G180200
Glyma.11G181200 Glyma.11G181400 Glyma.11G182000 Glyma.11G182400 Glyma.11G183600 Glyma.11G183900 Glyma.11G184000 Glyma.11G184100 Glyma.11G184300 Glyma.11G184800 Glyma.11G185200 Glyma.11G185300 Glyma.11G185900 Glyma.11G186100 Glyma.11G186300 Glyma.11G186400 Glyma.11G186600 Glyma.11G187200 Glyma.11G187300 Glyma.11G187500 Glyma.11G187600 Glyma.11G188700 Glyma.11G189000 Glyma.11G189200 Glyma.11G189300
Glyma.11G189400 Glyma.11G189500 Glyma.11G189600 Glyma.11G190100 Glyma.11G190500 Glyma.11G190800 Glyma.11G190900 Glyma.11G191000 Glyma.11G191200 Glyma.11G191300 Glyma.11G191900 Glyma.11G192000 Glyma.11G192100 Glyma.11G192200 Glyma.11G192300 Glyma.11G192400 Glyma.11G193200 Glyma.11G193500 Glyma.11G193700 Glyma.11G194100 Glyma.11G194300 Glyma.11G195000 Glyma.11G196100 Glyma.11G196200 Glyma.11G196300
Glyma.11G196400 Glyma.11G199200 Glyma.11G199300 Glyma.11G199600 Glyma.11G199700 Glyma.11G200000 Glyma.11G200300 Glyma.11G200400 Glyma.11G200600 Glyma.11G200700 Glyma.11G201100 Glyma.11G201200 Glyma.11G201700 Glyma.11G202700 Glyma.11G202900 Glyma.11G203200 Glyma.11G204100 Glyma.11G204300 Glyma.11G204500 Glyma.11G204700 Glyma.11G205400 Glyma.11G205600 Glyma.11G206800 Glyma.11G206900 Glyma.11G207000
Glyma.11G207500 Glyma.11G207700 Glyma.11G207800 Glyma.11G209200 Glyma.11G209300 Glyma.11G209500 Glyma.11G210000 Glyma.11G210100 Glyma.11G210600 Glyma.11G210800 Glyma.11G211200 Glyma.11G211300 Glyma.11G211900 Glyma.11G212100 Glyma.11G212600 Glyma.11G213300 Glyma.11G213700 Glyma.11G214000 Glyma.11G214200 Glyma.11G214300 Glyma.11G214700 Glyma.11G215200 Glyma.11G215400 Glyma.11G215600 Glyma.11G215800
Glyma.11G216100 Glyma.11G216600 Glyma.11G217200 Glyma.11G217900 Glyma.11G218000 Glyma.11G219100 Glyma.11G219200 Glyma.11G219900 Glyma.11G220200 Glyma.11G220400 Glyma.11G220700 Glyma.11G221300 Glyma.11G222000 Glyma.11G222400 Glyma.11G222900 Glyma.11G223200 Glyma.11G223500 Glyma.11G223800 Glyma.11G224100 Glyma.11G224700 Glyma.11G224800 Glyma.11G224900 Glyma.11G225100 Glyma.11G225200 Glyma.11G225300
Glyma.11G225400 Glyma.11G226200 Glyma.11G226300 Glyma.11G226400 Glyma.11G226600 Glyma.11G226700 Glyma.11G227500 Glyma.11G227700 Glyma.11G228000 Glyma.11G228400 Glyma.11G228900 Glyma.11G229200 Glyma.11G230600 Glyma.11G231400 Glyma.11G232300 Glyma.11G232400 Glyma.11G232700 Glyma.11G233000 Glyma.11G233200 Glyma.11G233300 Glyma.11G233500 Glyma.11G233600 Glyma.11G233900 Glyma.11G234400 Glyma.11G234700
Glyma.11G235200 Glyma.11G236000 Glyma.11G236500 Glyma.11G236900 Glyma.11G237000 Glyma.11G237200 Glyma.11G238200 Glyma.11G239400 Glyma.11G239500 Glyma.11G239700 Glyma.11G240100 Glyma.11G240400 Glyma.11G240500 Glyma.11G240900 Glyma.11G242300 Glyma.11G242700 Glyma.11G243100 Glyma.11G243300 Glyma.11G243400 Glyma.11G243700 Glyma.11G243900 Glyma.11G244000 Glyma.11G244100 Glyma.11G244300 Glyma.11G244400
Glyma.11G244500 Glyma.11G244700 Glyma.11G245200 Glyma.11G245600 Glyma.11G246200 Glyma.11G246400 Glyma.11G246500 Glyma.11G246800 Glyma.11G246900 Glyma.11G247000 Glyma.11G247800 Glyma.11G247900 Glyma.11G248200 Glyma.11G248300 Glyma.11G249000 Glyma.11G250500 Glyma.11G250600 Glyma.11G251000 Glyma.11G251600 Glyma.11G253300 Glyma.11G253700 Glyma.11G254000 Glyma.11G254700 Glyma.11G254800 Glyma.11G255000
Glyma.11G255400 Glyma.11G255800 Glyma.11G256700 Glyma.12G000200 Glyma.12G000500 Glyma.12G001100 Glyma.12G001400 Glyma.12G001800 Glyma.12G002500 Glyma.12G003500 Glyma.12G003600 Glyma.12G003700 Glyma.12G004100 Glyma.12G004300 Glyma.12G005500 Glyma.12G005600 Glyma.12G006600 Glyma.12G006700 Glyma.12G006800 Glyma.12G006900 Glyma.12G008100 Glyma.12G008200 Glyma.12G008300 Glyma.12G008500 Glyma.12G008800
Glyma.12G009100 Glyma.12G009200 Glyma.12G009800 Glyma.12G009900 Glyma.12G010200 Glyma.12G011100 Glyma.12G011500 Glyma.12G011700 Glyma.12G012100 Glyma.12G012300 Glyma.12G012700 Glyma.12G012900 Glyma.12G013600 Glyma.12G013700 Glyma.12G015200 Glyma.12G015700 Glyma.12G016000 Glyma.12G016100 Glyma.12G016500 Glyma.12G016600 Glyma.12G017400 Glyma.12G017500 Glyma.12G017700 Glyma.12G018500 Glyma.12G018700
Glyma.12G018900 Glyma.12G019400 Glyma.12G019700 Glyma.12G019900 Glyma.12G020000 Glyma.12G020500 Glyma.12G021000 Glyma.12G021600 Glyma.12G021700 Glyma.12G021800 Glyma.12G021900 Glyma.12G022100 Glyma.12G022200 Glyma.12G022400 Glyma.12G022900 Glyma.12G023800 Glyma.12G023900 Glyma.12G024000 Glyma.12G024300 Glyma.12G024400 Glyma.12G025400 Glyma.12G025900 Glyma.12G026400 Glyma.12G026800 Glyma.12G026900
Glyma.12G027200 Glyma.12G027600 Glyma.12G027700 Glyma.12G028200 Glyma.12G028600 Glyma.12G029100 Glyma.12G029200 Glyma.12G029300 Glyma.12G029700 Glyma.12G030100 Glyma.12G030800 Glyma.12G031000 Glyma.12G031100 Glyma.12G031200 Glyma.12G031300 Glyma.12G031800 Glyma.12G032100 Glyma.12G032200 Glyma.12G033000 Glyma.12G033300 Glyma.12G033800 Glyma.12G034500 Glyma.12G035500 Glyma.12G035700 Glyma.12G036000
Glyma.12G036100 Glyma.12G036300 Glyma.12G036400 Glyma.12G036700 Glyma.12G036800 Glyma.12G037100 Glyma.12G037400 Glyma.12G039400 Glyma.12G039600 Glyma.12G040400 Glyma.12G040800 Glyma.12G041000 Glyma.12G041400 Glyma.12G042800 Glyma.12G043100 Glyma.12G043600 Glyma.12G043800 Glyma.12G044000 Glyma.12G044100 Glyma.12G044500 Glyma.12G044700 Glyma.12G045200 Glyma.12G045300 Glyma.12G045500 Glyma.12G045900
Glyma.12G046400 Glyma.12G046500 Glyma.12G046800 Glyma.12G047300 Glyma.12G047400 Glyma.12G047900 Glyma.12G048200 Glyma.12G048400 Glyma.12G048500 Glyma.12G048700 Glyma.12G049100 Glyma.12G050000 Glyma.12G050200 Glyma.12G050500 Glyma.12G050800 Glyma.12G051000 Glyma.12G051100 Glyma.12G051200 Glyma.12G051400 Glyma.12G051900 Glyma.12G052000 Glyma.12G052200 Glyma.12G052500 Glyma.12G052800 Glyma.12G053100
Glyma.12G053500 Glyma.12G053600 Glyma.12G053700 Glyma.12G054100 Glyma.12G054400 Glyma.12G054800 Glyma.12G054900 Glyma.12G055000 Glyma.12G055100 Glyma.12G055400 Glyma.12G056000 Glyma.12G056300 Glyma.12G056500 Glyma.12G056600 Glyma.12G056700 Glyma.12G057600 Glyma.12G057900 Glyma.12G058100 Glyma.12G059200 Glyma.12G059300 Glyma.12G060100 Glyma.12G060600 Glyma.12G060700 Glyma.12G061000 Glyma.12G061400
Glyma.12G061500 Glyma.12G061800 Glyma.12G062300 Glyma.12G062700 Glyma.12G062900 Glyma.12G063100 Glyma.12G063300 Glyma.12G063500 Glyma.12G063600 Glyma.12G064200 Glyma.12G064800 Glyma.12G065000 Glyma.12G065200 Glyma.12G065500 Glyma.12G065800 Glyma.12G066100 Glyma.12G066700 Glyma.12G066900 Glyma.12G067200 Glyma.12G067900 Glyma.12G068100 Glyma.12G068500 Glyma.12G068600 Glyma.12G068800 Glyma.12G069400
Glyma.12G070100 Glyma.12G070200 Glyma.12G070500 Glyma.12G070600 Glyma.12G070900 Glyma.12G071000 Glyma.12G071900 Glyma.12G072200 Glyma.12G073100 Glyma.12G073300 Glyma.12G073400 Glyma.12G073600 Glyma.12G073700 Glyma.12G073900 Glyma.12G074300 Glyma.12G074900 Glyma.12G075400 Glyma.12G075500 Glyma.12G075600 Glyma.12G075700 Glyma.12G075800 Glyma.12G076000 Glyma.12G076100 Glyma.12G076400 Glyma.12G076500
Glyma.12G076600 Glyma.12G076700 Glyma.12G077600 Glyma.12G077900 Glyma.12G078000 Glyma.12G078500 Glyma.12G078700 Glyma.12G079100 Glyma.12G079300 Glyma.12G079400 Glyma.12G079800 Glyma.12G080000 Glyma.12G080700 Glyma.12G081200 Glyma.12G081600 Glyma.12G081700 Glyma.12G081800 Glyma.12G081900 Glyma.12G082100 Glyma.12G082400 Glyma.12G082600 Glyma.12G083100 Glyma.12G083300 Glyma.12G083600 Glyma.12G084200
Glyma.12G084300 Glyma.12G084600 Glyma.12G084700 Glyma.12G084900 Glyma.12G085000 Glyma.12G085100 Glyma.12G085200 Glyma.12G085600 Glyma.12G086000 Glyma.12G086700 Glyma.12G086800 Glyma.12G087100 Glyma.12G087600 Glyma.12G087700 Glyma.12G088000 Glyma.12G088400 Glyma.12G088800 Glyma.12G089000 Glyma.12G089200 Glyma.12G089900 Glyma.12G090000 Glyma.12G090100 Glyma.12G091200 Glyma.12G091700 Glyma.12G091900
Glyma.12G092200 Glyma.12G092500 Glyma.12G092700 Glyma.12G092900 Glyma.12G093600 Glyma.12G093700 Glyma.12G094100 Glyma.12G094200 Glyma.12G094500 Glyma.12G094800 Glyma.12G095300 Glyma.12G095700 Glyma.12G095900 Glyma.12G096300 Glyma.12G096600 Glyma.12G097200 Glyma.12G097400 Glyma.12G097700 Glyma.12G097800 Glyma.12G098300 Glyma.12G098500 Glyma.12G098600 Glyma.12G099700 Glyma.12G100100 Glyma.12G100900
Glyma.12G101000 Glyma.12G101600 Glyma.12G101800 Glyma.12G102200 Glyma.12G102300 Glyma.12G102600 Glyma.12G102700 Glyma.12G103800 Glyma.12G104200 Glyma.12G105000 Glyma.12G105600 Glyma.12G105700 Glyma.12G106400 Glyma.12G107000 Glyma.12G107100 Glyma.12G107500 Glyma.12G107800 Glyma.12G108400 Glyma.12G108500 Glyma.12G108600 Glyma.12G108900 Glyma.12G109400 Glyma.12G109500 Glyma.12G109600 Glyma.12G109700
Glyma.12G110200 Glyma.12G110700 Glyma.12G112000 Glyma.12G112100 Glyma.12G112500 Glyma.12G113100 Glyma.12G113300 Glyma.12G113800 Glyma.12G114000 Glyma.12G114200 Glyma.12G114500 Glyma.12G114700 Glyma.12G114800 Glyma.12G114900 Glyma.12G115000 Glyma.12G115100 Glyma.12G115700 Glyma.12G116300 Glyma.12G116400 Glyma.12G116500 Glyma.12G116700 Glyma.12G116800 Glyma.12G117500 Glyma.12G118600 Glyma.12G118800
Glyma.12G118900 Glyma.12G121400 Glyma.12G121500 Glyma.12G121700 Glyma.12G121900 Glyma.12G122200 Glyma.12G122300 Glyma.12G122900 Glyma.12G123200 Glyma.12G123300 Glyma.12G123900 Glyma.12G124600 Glyma.12G124800 Glyma.12G126900 Glyma.12G127400 Glyma.12G127500 Glyma.12G127800 Glyma.12G128100 Glyma.12G128600 Glyma.12G128700 Glyma.12G128800 Glyma.12G129400 Glyma.12G129500 Glyma.12G129700 Glyma.12G130000
Glyma.12G130300 Glyma.12G130600 Glyma.12G131100 Glyma.12G131600 Glyma.12G132000 Glyma.12G132100 Glyma.12G132400 Glyma.12G134900 Glyma.12G135400 Glyma.12G135800 Glyma.12G136100 Glyma.12G136600 Glyma.12G136900 Glyma.12G137000 Glyma.12G137200 Glyma.12G137500 Glyma.12G137700 Glyma.12G138300 Glyma.12G138800 Glyma.12G138900 Glyma.12G139600 Glyma.12G140200 Glyma.12G141000 Glyma.12G141100 Glyma.12G141400
Glyma.12G141800 Glyma.12G142100 Glyma.12G142600 Glyma.12G142700 Glyma.12G143700 Glyma.12G143800 Glyma.12G144900 Glyma.12G145300 Glyma.12G145600 Glyma.12G146600 Glyma.12G146700 Glyma.12G147100 Glyma.12G147800 Glyma.12G148500 Glyma.12G149000 Glyma.12G149500 Glyma.12G150700 Glyma.12G150900 Glyma.12G151100 Glyma.12G151500 Glyma.12G152100 Glyma.12G152300 Glyma.12G152400 Glyma.12G152700 Glyma.12G152900
Glyma.12G153700 Glyma.12G154200 Glyma.12G155400 Glyma.12G155500 Glyma.12G155900 Glyma.12G156800 Glyma.12G157100 Glyma.12G157700 Glyma.12G158100 Glyma.12G158300 Glyma.12G158500 Glyma.12G158900 Glyma.12G159200 Glyma.12G159300 Glyma.12G159600 Glyma.12G160000 Glyma.12G160200 Glyma.12G160500 Glyma.12G161100 Glyma.12G161300 Glyma.12G161400 Glyma.12G161700 Glyma.12G162200 Glyma.12G162800 Glyma.12G163000
Glyma.12G163500 Glyma.12G163600 Glyma.12G163700 Glyma.12G163800 Glyma.12G164300 Glyma.12G164800 Glyma.12G165000 Glyma.12G165200 Glyma.12G165600 Glyma.12G165900 Glyma.12G166100 Glyma.12G166200 Glyma.12G166300 Glyma.12G168000 Glyma.12G168200 Glyma.12G168300 Glyma.12G168400 Glyma.12G168500 Glyma.12G169000 Glyma.12G169100 Glyma.12G169800 Glyma.12G170000 Glyma.12G170200 Glyma.12G170500 Glyma.12G171300
Glyma.12G171500 Glyma.12G171900 Glyma.12G172300 Glyma.12G172500 Glyma.12G172700 Glyma.12G173500 Glyma.12G174000 Glyma.12G174100 Glyma.12G174200 Glyma.12G174800 Glyma.12G174900 Glyma.12G175400 Glyma.12G175800 Glyma.12G177400 Glyma.12G177600 Glyma.12G177900 Glyma.12G178200 Glyma.12G178300 Glyma.12G178800 Glyma.12G179800 Glyma.12G180300 Glyma.12G180400 Glyma.12G180500 Glyma.12G180700 Glyma.12G180800
Glyma.12G181400 Glyma.12G181500 Glyma.12G182100 Glyma.12G182400 Glyma.12G182800 Glyma.12G183600 Glyma.12G183700 Glyma.12G184600 Glyma.12G184800 Glyma.12G185100 Glyma.12G185200 Glyma.12G185400 Glyma.12G185900 Glyma.12G186000 Glyma.12G186200 Glyma.12G186900 Glyma.12G187100 Glyma.12G187300 Glyma.12G187500 Glyma.12G187600 Glyma.12G187700 Glyma.12G188100 Glyma.12G188900 Glyma.12G189300 Glyma.12G190600
Glyma.12G190900 Glyma.12G191400 Glyma.12G191600 Glyma.12G192000 Glyma.12G192400 Glyma.12G192600 Glyma.12G192700 Glyma.12G193300 Glyma.12G193700 Glyma.12G193800 Glyma.12G194100 Glyma.12G194300 Glyma.12G195000 Glyma.12G195300 Glyma.12G195400 Glyma.12G195700 Glyma.12G196200 Glyma.12G196500 Glyma.12G196700 Glyma.12G197000 Glyma.12G197100 Glyma.12G197500 Glyma.12G198000 Glyma.12G198400 Glyma.12G198600
Glyma.12G198700 Glyma.12G198800 Glyma.12G199300 Glyma.12G199600 Glyma.12G201100 Glyma.12G201200 Glyma.12G202000 Glyma.12G202300 Glyma.12G202600 Glyma.12G202900 Glyma.12G203100 Glyma.12G203800 Glyma.12G205000 Glyma.12G205600 Glyma.12G205700 Glyma.12G206100 Glyma.12G206600 Glyma.12G207200 Glyma.12G207700 Glyma.12G208600 Glyma.12G209700 Glyma.12G210100 Glyma.12G210500 Glyma.12G210600 Glyma.12G210800
Glyma.12G211200 Glyma.12G211300 Glyma.12G211700 Glyma.12G211900 Glyma.12G212100 Glyma.12G212300 Glyma.12G212400 Glyma.12G212700 Glyma.12G213000 Glyma.12G213400 Glyma.12G215500 Glyma.12G215600 Glyma.12G216000 Glyma.12G216200 Glyma.12G217300 Glyma.12G217600 Glyma.12G218000 Glyma.12G218700 Glyma.12G218800 Glyma.12G219000 Glyma.12G219100 Glyma.12G219300 Glyma.12G219700 Glyma.12G219900 Glyma.12G220900
Glyma.12G221500 Glyma.12G222900 Glyma.12G223000 Glyma.12G223100 Glyma.12G223200 Glyma.12G224100 Glyma.12G224300 Glyma.12G224400 Glyma.12G224600 Glyma.12G225500 Glyma.12G225600 Glyma.12G226000 Glyma.12G226100 Glyma.12G226400 Glyma.12G226500 Glyma.12G226600 Glyma.12G227500 Glyma.12G227900 Glyma.12G228000 Glyma.12G228400 Glyma.12G228600 Glyma.12G229600 Glyma.12G230000 Glyma.12G230100 Glyma.12G230200
Glyma.12G230600 Glyma.12G230700 Glyma.12G230900 Glyma.12G231100 Glyma.12G231200 Glyma.12G232600 Glyma.12G232900 Glyma.12G233300 Glyma.12G233400 Glyma.12G233700 Glyma.12G234000 Glyma.12G234200 Glyma.12G234500 Glyma.12G234600 Glyma.12G234900 Glyma.12G235000 Glyma.12G235500 Glyma.12G235700 Glyma.12G235900 Glyma.12G237000 Glyma.12G237500 Glyma.12G237600 Glyma.12G237700 Glyma.12G237800 Glyma.12G238000
Glyma.12G238100 Glyma.12G238300 Glyma.12G238400 Glyma.12G238500 Glyma.12G238800 Glyma.12G240100 Glyma.12G240300 Glyma.12G240400 Glyma.12G240500 Glyma.12G241200 Glyma.12G241800 Glyma.12G241900 Glyma.13G000100 Glyma.13G000500 Glyma.13G001200 Glyma.13G001400 Glyma.13G002100 Glyma.13G002200 Glyma.13G002300 Glyma.13G002700 Glyma.13G003000 Glyma.13G003100 Glyma.13G003600 Glyma.13G004200 Glyma.13G004900
Glyma.13G005500 Glyma.13G006100 Glyma.13G006300 Glyma.13G006400 Glyma.13G006600 Glyma.13G006800 Glyma.13G007400 Glyma.13G008700 Glyma.13G008800 Glyma.13G008900 Glyma.13G009400 Glyma.13G010300 Glyma.13G010600 Glyma.13G010900 Glyma.13G011100 Glyma.13G024500 Glyma.13G025000 Glyma.13G025200 Glyma.13G026600 Glyma.13G027000 Glyma.13G027400 Glyma.13G027700 Glyma.13G027800 Glyma.13G028300 Glyma.13G028400
Glyma.13G028600 Glyma.13G029500 Glyma.13G030000 Glyma.13G030100 Glyma.13G030400 Glyma.13G030500 Glyma.13G031500 Glyma.13G032200 Glyma.13G032500 Glyma.13G032900 Glyma.13G033800 Glyma.13G034200 Glyma.13G034800 Glyma.13G035000 Glyma.13G035400 Glyma.13G035700 Glyma.13G035900 Glyma.13G036600 Glyma.13G037000 Glyma.13G037300 Glyma.13G037400 Glyma.13G037600 Glyma.13G038600 Glyma.13G039200 Glyma.13G039400
Glyma.13G039900 Glyma.13G040100 Glyma.13G040900 Glyma.13G041300 Glyma.13G041700 Glyma.13G041800 Glyma.13G042000 Glyma.13G042100 Glyma.13G042200 Glyma.13G042700 Glyma.13G043300 Glyma.13G043400 Glyma.13G044300 Glyma.13G045300 Glyma.13G045500 Glyma.13G045600 Glyma.13G045800 Glyma.13G045900 Glyma.13G046600 Glyma.13G046800 Glyma.13G047200 Glyma.13G047300 Glyma.13G047400 Glyma.13G048200 Glyma.13G049400
Glyma.13G049500 Glyma.13G050300 Glyma.13G050700 Glyma.13G050800 Glyma.13G052300 Glyma.13G052600 Glyma.13G052700 Glyma.13G053000 Glyma.13G053500 Glyma.13G053600 Glyma.13G053700 Glyma.13G053800 Glyma.13G054300 Glyma.13G054700 Glyma.13G054800 Glyma.13G055200 Glyma.13G055700 Glyma.13G056200 Glyma.13G056700 Glyma.13G057600 Glyma.13G057700 Glyma.13G058000 Glyma.13G058500 Glyma.13G059800 Glyma.13G060300
Glyma.13G060400 Glyma.13G060500 Glyma.13G060800 Glyma.13G061000 Glyma.13G061600 Glyma.13G061700 Glyma.13G061800 Glyma.13G061900 Glyma.13G062500 Glyma.13G063200 Glyma.13G063300 Glyma.13G063700 Glyma.13G064000 Glyma.13G064900 Glyma.13G065500 Glyma.13G065600 Glyma.13G065900 Glyma.13G066400 Glyma.13G066800 Glyma.13G067000 Glyma.13G067700 Glyma.13G068000 Glyma.13G069100 Glyma.13G069400 Glyma.13G069500
Glyma.13G070200 Glyma.13G070500 Glyma.13G070600 Glyma.13G070900 Glyma.13G071500 Glyma.13G071700 Glyma.13G072100 Glyma.13G073300 Glyma.13G073700 Glyma.13G074800 Glyma.13G075000 Glyma.13G075100 Glyma.13G075300 Glyma.13G075700 Glyma.13G076100 Glyma.13G076500 Glyma.13G076600 Glyma.13G076900 Glyma.13G077500 Glyma.13G078000 Glyma.13G078300 Glyma.13G078700 Glyma.13G079800 Glyma.13G079900 Glyma.13G080400
Glyma.13G080900 Glyma.13G082000 Glyma.13G082200 Glyma.13G082500 Glyma.13G083900 Glyma.13G084100 Glyma.13G084300 Glyma.13G084700 Glyma.13G084900 Glyma.13G085000 Glyma.13G085200 Glyma.13G085900 Glyma.13G086000 Glyma.13G086100 Glyma.13G086400 Glyma.13G086500 Glyma.13G086800 Glyma.13G087300 Glyma.13G087900 Glyma.13G088100 Glyma.13G088300 Glyma.13G088600 Glyma.13G088700 Glyma.13G089400 Glyma.13G089600
Glyma.13G089900 Glyma.13G090200 Glyma.13G091900 Glyma.13G092900 Glyma.13G093000 Glyma.13G093300 Glyma.13G093800 Glyma.13G094500 Glyma.13G095000 Glyma.13G095800 Glyma.13G096100 Glyma.13G096400 Glyma.13G097400 Glyma.13G097600 Glyma.13G097800 Glyma.13G098500 Glyma.13G098600 Glyma.13G098700 Glyma.13G099000 Glyma.13G099400 Glyma.13G099500 Glyma.13G099700 Glyma.13G100200 Glyma.13G100400 Glyma.13G100700
Glyma.13G100800 Glyma.13G100900 Glyma.13G101700 Glyma.13G101900 Glyma.13G102900 Glyma.13G103100 Glyma.13G103400 Glyma.13G103700 Glyma.13G103800 Glyma.13G104100 Glyma.13G104500 Glyma.13G104700 Glyma.13G105500 Glyma.13G105600 Glyma.13G105700 Glyma.13G106300 Glyma.13G106700 Glyma.13G107100 Glyma.13G107300 Glyma.13G107700 Glyma.13G107800 Glyma.13G107900 Glyma.13G108300 Glyma.13G108800 Glyma.13G108900
Glyma.13G109000 Glyma.13G109400 Glyma.13G110000 Glyma.13G110100 Glyma.13G110500 Glyma.13G110700 Glyma.13G110900 Glyma.13G111100 Glyma.13G111400 Glyma.13G111900 Glyma.13G112100 Glyma.13G112600 Glyma.13G112700 Glyma.13G113200 Glyma.13G113500 Glyma.13G114600 Glyma.13G114800 Glyma.13G114900 Glyma.13G115900 Glyma.13G116300 Glyma.13G116500 Glyma.13G116900 Glyma.13G117200 Glyma.13G118100 Glyma.13G118200
Glyma.13G118900 Glyma.13G119100 Glyma.13G119600 Glyma.13G119800 Glyma.13G119900 Glyma.13G120000 Glyma.13G121400 Glyma.13G121600 Glyma.13G122200 Glyma.13G122300 Glyma.13G123300 Glyma.13G123500 Glyma.13G123600 Glyma.13G124200 Glyma.13G124500 Glyma.13G124700 Glyma.13G124900 Glyma.13G125000 Glyma.13G125200 Glyma.13G125700 Glyma.13G126400 Glyma.13G126600 Glyma.13G126700 Glyma.13G127100 Glyma.13G127200
Glyma.13G127700 Glyma.13G127900 Glyma.13G128000 Glyma.13G128700 Glyma.13G128800 Glyma.13G128900 Glyma.13G129100 Glyma.13G129300 Glyma.13G130000 Glyma.13G130900 Glyma.13G132400 Glyma.13G132700 Glyma.13G132800 Glyma.13G133100 Glyma.13G133500 Glyma.13G133900 Glyma.13G134600 Glyma.13G135600 Glyma.13G135900 Glyma.13G136100 Glyma.13G136500 Glyma.13G136600 Glyma.13G137200 Glyma.13G138200 Glyma.13G139100

Regulon: Glyma.18G224500 targets
